Organism: Macaca fascicularis. Proteins placed by automatic annotation (unreviewed entries).

Sub-pathway: pyridoxal 5'-phosphate from pyridoxal
Step 1 of 1: pyridoxal kinase (EC 2.7.1.35). Genes: ENSMFAG00000042485.2 (A0A2K5W0T2)
  pyridoxal + ATP = pyridoxal 5'-phosphate + ADP + H(+) [RHEA:10224]
  pyridoxine + ATP = pyridoxine 5'-phosphate + ADP + H(+) [RHEA:25108]
  pyridoxamine + ATP = pyridoxamine 5'-phosphate + ADP + H(+) [RHEA:25104]

Sub-pathway: pyridoxal 5'-phosphate from pyridoxine 5'-phosphate
Step 1 of 1: pyridoxal 5'-phosphate synthase (EC 1.4.3.5). Genes: Q4R6R7, ENSMFAG00000039285.2 (A0A2K5X2X5)
  pyridoxine 5'-phosphate + O2 = pyridoxal 5'-phosphate + H2O2 [RHEA:15149]
  pyridoxamine 5'-phosphate + O2 + H2O = pyridoxal 5'-phosphate + H2O2 + NH4(+) [RHEA:15817]

Pathway: pyridoxal 5'-phosphate salvage (cofactor metabolism) in Macaca fascicularis.
